mRNA surveillance pathway - Phoenix dactylifera (date palm)
KEGG pathway pda03015
Organism: Phoenix dactylifera (date palm) (Eukaryotes > Plants > Monocots > Palm family)
The steps and any description are KEGG's general ones. This genome's genes are matched to them by orthology.
Class: Genetic Information Processing > Translation

Interactions and regulation (reference wiring, genes placed by orthology):
Key: -> activation, -| inhibition, => induced expression, =| repressed expression, --- binding, -+- dissociation, ..> indirect effect, -/- lost interaction, ... state change.
ABH1/103707294 [NCBP1] --- CBP20; 103703577 [UPF1]/103704631 [UPF1]
CFIM-25 group (CFIM-25, 103698409 [NUDT21], 103710557 [NUDT21], 103719408 [NUDT21]) --- 103706553 [CPSF6_7] group (103706553 [CPSF6_7], 103718191 [CPSF6_7], 103721307 [CPSF6_7], 103721308 [CPSF6_7], 103721305 [CPSF6_7], 120103667 [CPSF6_7], 120105614 [CPSF6_7])
103709610 [CLP1] --- 103703477 [PCF11] group (103703477 [PCF11], 103720837 [PCF11], 103724256 [PCF11], 103697553 [PCF11])
the complex of 103716056 [CPSF3]/103715356 [CPSF3]/103698913 [CPSF3] + CPSF100 + CPSF160 + 103713836 [CPSF4] group (103713836 [CPSF4], 103719737 [CPSF4], 103695637 [CPSF4], 103709071 [CPSF4]) --- the complex of 103714650 [PFS2]/103722450 [PFS2] + 103708156 [WDR82]/103719890 [WDR82] + TOPP7 group (TOPP7, TOPP8, 103703608 [PPP1C], 103711920 [PPP1C], 103707017 [PPP1C], 103704118 [PPP1C], 103709000 [PPP1C], 103709330 [PPP1C], 103721695 [PPP1C], 103722656 [PPP1C], 120112926 [PPP1C]) + 103701243 [SSU72]
ESP4/103713953 [SYMPK] --- the complex of 103704490 [CSTF1] + 103701299 [CSTF2]/103703217 [CSTF2] + CSTF77
103701818 [MSI] group (103701818 [MSI], 103705372 [MSI], 103707559 [MSI], 103712278 [MSI], 103703905 [MSI], 103708388 [MSI], 103713356 [MSI], 103716247 [MSI], 103713679 [MSI], 103724005 [MSI], 103696964 [MSI], 103698410 [MSI], 120111050 [MSI], 120111054 [MSI]) --- PSRP2 group (PSRP2, 103695795 [PABPC], 103698581 [PABPC], 103706507 [PABPC], 103711507 [PABPC], 103722303 [PABPC], 103705523 [PABPC], 103709767 [PABPC], 103712032 [PABPC])
103711702 [ETF1] group (103711702 [ETF1], 103715243 [ETF1], 103722848 [ETF1], 120106218 [ETF1]) --- the complex of 103703577 [UPF1]/103704631 [UPF1] + 103704946 [UPF2]/103698142 [UPF2] + 103704804 [UPF3]/103711062 [UPF3]/103716624 [UPF3]
the complex of 103703577 [UPF1]/103704631 [UPF1] + 103704946 [UPF2]/103698142 [UPF2] + 103704804 [UPF3]/103711062 [UPF3]/103716624 [UPF3] --- 103704886 [ERF3]/103703272 [ERF3]
103704886 [ERF3]/103703272 [ERF3] --- PSRP2 group
103707474 [SMG1] --- FASS group (FASS, 103706674 [PPP2C], 103712075 [PPP2C], 103709608 [PPP2C], 103713545 [PPP2C], 103724106 [PPP2C], 103720806 [PPP2C], 103697180 [PPP2C], 120105148 [PPP2C], 103702393 [PPP2R1], 103712762 [PPP2R1], 103711232 [PPP2R2], 103709550 [PPP2R2], 103721824 [PPP2R2], 103702009 [PPP2R2], 103703801 [PPP2R2], 120107243 [PPP2R2], 103703927 [PPP2R3], 103717602 [PPP2R3], 103721018 [PPP2R5], 103711549 [PPP2R5], 103704385 [PPP2R5], 103723319 [PPP2R5], 103712535 [PPP2R5], 103714472 [PPP2R5], 103718932 [PPP2R5], 103723988 [PPP2R5], 103722712 [PPP2R5], 103705190 [PPP2R5], 120106156 [PPP2R5]); 103710836 [SMG7]/103706489 [SMG7]
103707474 [SMG1] -> 103703577 [UPF1]/103704631 [UPF1] (phosphorylation, binding/association)
103710836 [SMG7]/103706489 [SMG7] --- 103703577 [UPF1]/103704631 [UPF1]
103716341 [HBS1]/103719267 [HBS1] --- PEL1

Genes:
103707294: nuclear cap-binding protein subunit 1-like isoform X1 [K12882]
ABH1 (103722124): nuclear cap-binding protein subunit 1-like [K12882]
CBP20 (103721496): nuclear cap-binding protein subunit 2 [K12883]
103704804: regulator of nonsense transcripts UPF3-like [K14328]
103711062: regulator of nonsense transcripts UPF3-like isoform X1 [K14328]
103716624: regulator of nonsense transcripts UPF3-like isoform X1 [K14328]
103709920: RNA-binding protein Y14A-like [K12876]
103708005: RNA-binding protein Y14A-like [K12876]
103695541: RNA-binding protein Y14A-like [K12876]
103704670: protein mago nashi homolog [K12877]
103713609: protein mago nashi homolog isoform X2 [K12877]
103723891: eukaryotic initiation factor 4A-3-like [K13025; EC 5.6.2.7]
103717373: eukaryotic initiation factor 4A-3 [K13025; EC 5.6.2.7]
SAP18 (103710637): histone deacetylase complex subunit SAP18 [K14324]
103701829: pinin-like [K13114]
103716023: pinin-like [K13114]
103700797: apoptotic chromatin condensation inducer in the nucleus [K12875]
103713319: apoptotic chromatin condensation inducer in the nucleus-like [K12875]
103711100: serine/arginine-rich splicing factor SR45-like isoform X2 [K14325]
103704825: serine/arginine-rich splicing factor SR45-like isoform X1 [K14325]
103696658: THO complex subunit 4A-like [K12881]
103716971: THO complex subunit 4A-like isoform X1 [K12881]
103723018: THO complex subunit 4A-like [K12881]
103718968: THO complex subunit 4D-like isoform X1 [K12881]
LOS4 (103706949): LOW QUALITY PROTEIN: DEAD-box ATP-dependent RNA helicase 38 [K18655; EC 5.6.2.7]
GLE1 (103709982): protein GLE1 isoform X1 [K18723]
120108339: protein GLE1-like isoform X1 [K18723]
103719228: DEAD-box ATP-dependent RNA helicase 15 isoform X1 [K12812; EC 5.6.2.7]
103712937: DEAD-box ATP-dependent RNA helicase 15-like isoform X1 [K12812; EC 5.6.2.7]
103715248: LOW QUALITY PROTEIN: partner of Y14 and mago-like [K14294]
103701909: partner of Y14 and mago-like [K14294]
103716751: serine/arginine repetitive matrix protein 1-like isoform X1 [K13171]
103715678: serine/arginine repetitive matrix protein 1 [K13171]
103705692: mRNA-capping enzyme-like [K13917; EC 2.7.7.50, 3.6.1.74]
103715187: mRNA-capping enzyme-like isoform X1 [K13917; EC 2.7.7.50, 3.6.1.74]
103709874: mRNA cap guanine-N7 methyltransferase 1 [K00565; EC 2.1.1.56]
103699075: mRNA cap guanine-N7 methyltransferase 2 [K00565; EC 2.1.1.56]
103720206: transcription initiation factor TFIID subunit 15b [K13098]
103722407: transcription initiation factor TFIID subunit 15b-like isoform X1 [K13098]
103707979: LOW QUALITY PROTEIN: polyadenylate-binding protein 2 [K14396]
103704619: polyadenylate-binding protein 2-like isoform X1 [K14396]
103717959: polyadenylate-binding protein 2-like isoform X1 [K14396]
103716738: polyadenylate-binding protein 1-like isoform X1 [K14396]
103723539: polyadenylate-binding protein 1-like isoform X2 [K14396]
103697541: polyadenylate-binding protein 2-like [K14396]
120111029: polyadenylate-binding protein 2-like [K14396]
CFIM-25 (103720350): pre-mRNA cleavage factor Im 25 kDa subunit 1 [K14397]
103698409: pre-mRNA cleavage factor Im 25 kDa subunit 2-like isoform X1 [K14397]
103710557: pre-mRNA cleavage factor Im 25 kDa subunit 2 isoform X1 [K14397]
103719408: pre-mRNA cleavage factor Im 25 kDa subunit 2 isoform X1 [K14397]
103706553: cleavage and polyadenylation specificity factor subunit 6-like [K14398]
103718191: cleavage and polyadenylation specificity factor subunit 6 [K14398]
103721307: RNA-binding protein FUS-like [K14398]
103721308: RNA-binding protein cabeza-like [K14398]
103721305: RNA-binding protein cabeza-like isoform X1 [K14398]
120103667: cleavage and polyadenylation specificity factor subunit 6-like [K14398]
120105614: RNA-binding protein cabeza-like [K14398]
103696098: nuclear poly(A) polymerase 1 isoform X1 [K14376; EC 2.7.7.19]
PAPS3 (103709667): nuclear poly(A) polymerase 3 [K14376; EC 2.7.7.19]
103710229: nuclear poly(A) polymerase 4-like isoform X1 [K14376; EC 2.7.7.19]
103713411: nuclear poly(A) polymerase 4-like [K14376; EC 2.7.7.19]
103696079: nuclear poly(A) polymerase 4-like [K14376; EC 2.7.7.19]
103709610: protein CLP1 homolog [K14399; EC 2.7.1.78]
103703477: polyadenylation and cleavage factor homolog 4-like [K14400]
103720837: polyadenylation and cleavage factor homolog 4-like isoform X1 [K14400]
103724256: polyadenylation and cleavage factor homolog 4-like isoform X1 [K14400]
103697553: polyadenylation and cleavage factor homolog 4-like [K14400]
CPSF160 (103708691): cleavage and polyadenylation specificity factor subunit 1 isoform X1 [K14401]
CPSF100 (103705537): cleavage and polyadenylation specificity factor subunit 2 [K14402]
103716056: cleavage and polyadenylation specificity factor subunit 3-I-like [K14403; EC 3.1.27.-]
103715356: cleavage and polyadenylation specificity factor subunit 3-I-like isoform X1 [K14403; EC 3.1.27.-]
103698913: cleavage and polyadenylation specificity factor subunit 3-I-like isoform X1 [K14403; EC 3.1.27.-]
103713836: zinc finger CCCH domain-containing protein 45-like [K14404]
103719737: uncharacterized protein LOC103719737 isoform X1 [K14404]
103695637: zinc finger CCCH domain-containing protein 45-like isoform X1 [K14404]
103709071: uncharacterized protein LOC103709071 [K14404]
103714650: flowering time control protein FY [K15542]
103722450: flowering time control protein FY-like isoform X3 [K15542]
103708156: protein ANTHESIS POMOTING FACTOR 1 [K14962]
103719890: protein ANTHESIS POMOTING FACTOR 1 isoform X2 [K14962]
103703608: serine/threonine-protein phosphatase PP1 isozyme 3 isoform X1 [K06269; EC 3.1.3.16]
103711920: serine/threonine-protein phosphatase PP1-like [K06269; EC 3.1.3.16]
103707017: serine/threonine-protein phosphatase PP1-like isoform X2 [K06269; EC 3.1.3.16]
TOPP7 (103710880): serine/threonine-protein phosphatase PP1 [K06269; EC 3.1.3.16]
103704118: serine/threonine-protein phosphatase PP1 isoform X1 [K06269; EC 3.1.3.16]
103709000: serine/threonine-protein phosphatase PP1-like isoform X3 [K06269; EC 3.1.3.16]
103709330: serine/threonine-protein phosphatase PP1-like [K06269; EC 3.1.3.16]
103721695: serine/threonine-protein phosphatase PP1-like [K06269; EC 3.1.3.16]
103722656: serine/threonine-protein phosphatase PP1 [K06269; EC 3.1.3.16]
TOPP8 (103719710): serine/threonine-protein phosphatase PP1 [K06269; EC 3.1.3.16]
120112926: serine/threonine-protein phosphatase PP1-like [K06269; EC 3.1.3.16]
103701243: RNA polymerase II subunit A C-terminal domain phosphatase SSU72 [K15544; EC 3.1.3.16]
103704490: cleavage stimulation factor subunit 50 isoform X1 [K14406]
103701299: cleavage stimulating factor 64-like isoform X1 [K14407]
103703217: cleavage stimulating factor 64 isoform X2 [K14407]
CSTF77 (103718100): cleavage stimulation factor subunit 77 isoform X1 [K14408]
ESP4 (103709595): symplekin isoform X1 [K06100]
103713953: uncharacterized protein LOC103713953 isoform X1 [K06100]
103701818: DAZ-associated protein 1 [K14411]
103705372: RNA-binding protein 1-like [K14411]
103707559: heterogeneous nuclear ribonucleoprotein 1-like [K14411]
103712278: heterogeneous nuclear ribonucleoprotein 1-like [K14411]
103703905: heterogeneous nuclear ribonucleoprotein 1-like isoform X1 [K14411]
103708388: heterogeneous nuclear ribonucleoprotein 1-like [K14411]
103713356: heterogeneous nuclear ribonucleoprotein 1-like [K14411]
103716247: heterogeneous nuclear ribonucleoprotein 1 [K14411]
103713679: heterogeneous nuclear ribonucleoprotein 1-like [K14411]
103724005: heterogeneous nuclear ribonucleoprotein 1-like [K14411]
103696964: heterogeneous nuclear ribonucleoprotein 1-like isoform X1 [K14411]
103698410: heterogeneous nuclear ribonucleoprotein 1-like isoform X1 [K14411]
120111050: heterogeneous nuclear ribonucleoprotein 1-like [K14411]
120111054: LOW QUALITY PROTEIN: heterogeneous nuclear ribonucleoprotein 1-like [K14411]
103695795: polyadenylate-binding protein 7-like [K13126]
103698581: polyadenylate-binding protein 7-like [K13126]
PSRP2 (103702297): 30S ribosomal protein 2, chloroplastic [K13126]
103706507: polyadenylate-binding protein 2-like [K13126]
103711507: polyadenylate-binding protein 2-like [K13126]
103722303: polyadenylate-binding protein 4-like [K13126]
103705523: polyadenylate-binding protein 2-like [K13126]
103709767: polyadenylate-binding protein 3 [K13126]
103712032: polyadenylate-binding protein 4-like [K13126]
103711702: eukaryotic peptide chain release factor subunit 1-3 [K03265]
103715243: eukaryotic peptide chain release factor subunit 1-3-like [K03265]
103722848: eukaryotic peptide chain release factor subunit 1-3-like [K03265]
120106218: eukaryotic peptide chain release factor subunit 1-3-like [K03265]
103704886: LOW QUALITY PROTEIN: eukaryotic peptide chain release factor GTP-binding subunit ERF3A-like [K03267]
103703272: eukaryotic peptide chain release factor GTP-binding subunit ERF3A-like [K03267]
103703577: regulator of nonsense transcripts 1 homolog [K14326; EC 5.6.2.5, 5.6.2.3]
103704631: regulator of nonsense transcripts 1 homolog isoform X1 [K14326; EC 5.6.2.5, 5.6.2.3]
103704946: regulator of nonsense transcripts UPF2 isoform X1 [K14327]
103698142: regulator of nonsense transcripts UPF2-like [K14327]
103707474: uncharacterized protein LOC103707474 isoform X1 [K08873; EC 2.7.11.1]
103710836: protein SMG7-like isoform X1 [K14409]
103706489: protein SMG7-like isoform X1 [K14409]
103706674: serine/threonine-protein phosphatase PP2A-2 catalytic subunit-like isoform X1 [K04382; EC 3.1.3.16]
103712075: serine/threonine-protein phosphatase PP2A catalytic subunit isoform X1 [K04382; EC 3.1.3.16]
103709608: serine/threonine-protein phosphatase PP2A-1 catalytic subunit-like isoform X1 [K04382; EC 3.1.3.16]
103713545: serine/threonine-protein phosphatase PP2A catalytic subunit-like isoform X1 [K04382; EC 3.1.3.16]
103724106: serine/threonine-protein phosphatase PP2A catalytic subunit-like isoform X1 [K04382; EC 3.1.3.16]
103720806: serine/threonine-protein phosphatase PP2A-1 catalytic subunit-like [K04382; EC 3.1.3.16]
103697180: serine/threonine-protein phosphatase PP2A-1 catalytic subunit [K04382; EC 3.1.3.16]
120105148: serine/threonine-protein phosphatase PP2A-4 catalytic subunit isoform X1 [K04382; EC 3.1.3.16]
103702393: serine/threonine-protein phosphatase 2A 65 kDa regulatory subunit A beta isoform-like isoform X2 [K03456]
103712762: serine/threonine-protein phosphatase 2A 65 kDa regulatory subunit A beta isoform [K03456]
103711232: serine/threonine protein phosphatase 2A 55 kDa regulatory subunit B beta isoform-like isoform X1 [K04354]
103709550: serine/threonine protein phosphatase 2A 55 kDa regulatory subunit B beta isoform-like isoform X1 [K04354]
103721824: serine/threonine protein phosphatase 2A 55 kDa regulatory subunit B beta isoform-like isoform X1 [K04354]
103702009: serine/threonine protein phosphatase 2A 55 kDa regulatory subunit B beta isoform-like isoform X1 [K04354]
103703801: serine/threonine protein phosphatase 2A 55 kDa regulatory subunit B beta isoform-like isoform X1 [K04354]
120107243: serine/threonine protein phosphatase 2A 55 kDa regulatory subunit B beta isoform-like isoform X1 [K04354]
103703927: serine/threonine protein phosphatase 2A regulatory subunit B''beta-like isoform X1 [K11583]
103717602: serine/threonine protein phosphatase 2A regulatory subunit B''beta-like isoform X1 [K11583]
FASS (103717815): probable serine/threonine-protein phosphatase 2A regulatory subunit B'' subunit TON2 [K11583]
103721018: serine/threonine protein phosphatase 2A 57 kDa regulatory subunit B' kappa isoform-like [K11584]
103711549: serine/threonine protein phosphatase 2A 59 kDa regulatory subunit B' gamma isoform-like isoform X1 [K11584]
103704385: serine/threonine protein phosphatase 2A 57 kDa regulatory subunit B' kappa isoform-like isoform X1 [K11584]
103723319: serine/threonine protein phosphatase 2A 57 kDa regulatory subunit B' beta isoform-like [K11584]
103712535: serine/threonine protein phosphatase 2A 57 kDa regulatory subunit B' theta isoform-like isoform X1 [K11584]
103714472: serine/threonine protein phosphatase 2A 57 kDa regulatory subunit B' theta isoform-like isoform X1 [K11584]
103718932: serine/threonine protein phosphatase 2A 57 kDa regulatory subunit B' beta isoform-like [K11584]
103723988: serine/threonine protein phosphatase 2A 57 kDa regulatory subunit B' alpha isoform-like [K11584]
103722712: serine/threonine protein phosphatase 2A 57 kDa regulatory subunit B' kappa isoform-like [K11584]
103705190: serine/threonine protein phosphatase 2A 59 kDa regulatory subunit B' gamma isoform-like [K11584]
120106156: serine/threonine protein phosphatase 2A 57 kDa regulatory subunit B' kappa isoform-like [K11584]
103716341: HBS1-like protein isoform X1 [K14416]
103719267: HBS1-like protein isoform X1 [K14416]
PEL1 (103715199): protein PELOTA 1 isoform X1 [K06965]
